# Protein modification > acetylation

Organism: Trifolium pratense
Source: MapMan bin assignment (PLAZA 5.0)

Protein modification > acetylation > NatA N-terminal acetylase complex (3):
- TPR.G14549
- TPR.G24164
- TPR.G37235

Protein modification > acetylation > NatB N-terminal acetylase complex (2):
TPR.G25698, TPR.G4786

Protein modification > acetylation > NatC N-terminal acetylase complex (2):
- TPR.G15412
- TPR.G7618

Protein modification > acetylation > N-terminal acetylase (NatD) (1):
- TPR.G31708

Protein modification > acetylation > N-terminal acetylase (NatE) (1):
- TPR.G35885

Protein modification > acetylation > N-terminal acetylase (NAA70) (1):
- TPR.G1934

Protein modification > acetylation > N-terminal acetylase (NAA60) (1):
- TPR.G37975

Identifier: 18.2
Parent bin: Protein modification
Child terms with annotated genes: Protein modification > acetylation > NatA N-terminal acetylase complex (3); Protein modification > acetylation > NatB N-terminal acetylase complex (2); Protein modification > acetylation > NatC N-terminal acetylase complex (2); Protein modification > acetylation > N-terminal acetylase (NatD) (1); Protein modification > acetylation > N-terminal acetylase (NatE) (1); Protein modification > acetylation > N-terminal acetylase (NAA70) (1); Protein modification > acetylation > N-terminal acetylase (NAA60) (1)
